Teichoic acid biosynthesis in Lactobacillus rodentium

Class: Cell wall biogenesis. Proteins placed by automatic annotation (unreviewed entries).

Member: N-acetylglucosaminyldiphosphoundecaprenol N-acetyl-beta-D-mannosaminyltransferase (EC 2.4.1.187). Genes: wecG (LrDSM24759_07430, A0A2Z6TSZ1)
  UDP-N-acetyl-alpha-D-mannosamine + N-acetyl-alpha-D-glucosaminyl-di-trans,octa-cis-undecaprenyl diphosphate = N-acetyl-beta-D-mannosaminyl-(1->4)-N-acetyl-alpha-D-glucosaminyl di-trans,octa-cis-undecaprenyl diphosphate + UDP + H(+) [RHEA:16053]
